L-threonine degradation via oxydo-reductase pathway in Siphonobacter curvatus

Class: Amino-acid degradation. Proteins placed by automatic annotation (unreviewed entries).

Sub-pathway: glycine from L-threonine
Step 2 of 2: glycine C-acetyltransferase (EC 2.3.1.29). Genes: kbl (C5O19_08340, A0A2S7IPN6)
  glycine + acetyl-CoA = (2S)-2-amino-3-oxobutanoate + CoA [RHEA:20736]
